Organism: Alteribacillus persepolensis. Proteins placed by automatic annotation (unreviewed entries).

Sub-pathway: 1-deoxy-D-xylulose 5-phosphate from D-glyceraldehyde 3-phosphate and pyruvate
Step 1 of 1: 1-deoxy-D-xylulose-5-phosphate synthase (EC 2.2.1.7). Genes: dxs (SAMN05192534_106152, A0A1G8D171)
  D-glyceraldehyde 3-phosphate + pyruvate + H(+) = 1-deoxy-D-xylulose 5-phosphate + CO2 [RHEA:12605]

Pathway: 1-deoxy-D-xylulose 5-phosphate biosynthesis (metabolic intermediate biosynthesis) in Alteribacillus persepolensis.
